Riboflavin biosynthesis in Fluviibacter phosphoraccumulans

Class: Cofactor biosynthesis. Proteins placed by automatic annotation (unreviewed entries).

Sub-pathway: 2-hydroxy-3-oxobutyl phosphate from D-ribulose 5-phosphate
Step 1 of 1: 3,4-dihydroxy-2-butanone-4-phosphate synthase (EC 4.1.99.12). Genes: ribB (ICHIAU1_06260, A0A679HVX7)
  D-ribulose 5-phosphate = (2S)-2-hydroxy-3-oxobutyl phosphate + formate + H(+) [RHEA:18457]

Sub-pathway: 5-amino-6-(D-ribitylamino)uracil from GTP
Step 2 of 4: diaminohydroxyphosphoribosylaminopyrimidine deaminase (EC 3.5.4.26); 5-amino-6-(5-phosphoribosylamino)uracil reductase (EC 1.1.1.193). Genes: ribD (ICHIAU1_09100, A0A7R6QWE4)
  2,5-diamino-6-hydroxy-4-(5-phosphoribosylamino)-pyrimidine + H2O + H(+) = 5-amino-6-(5-phospho-D-ribosylamino)uracil + NH4(+) [RHEA:21868]
  5-amino-6-(5-phospho-D-ribitylamino)uracil + NADP(+) = 5-amino-6-(5-phospho-D-ribosylamino)uracil + NADPH + H(+) [RHEA:17845]

Sub-pathway: riboflavin from 2-hydroxy-3-oxobutyl phosphate and 5-amino-6-(D-ribitylamino)uracil
Step 1 of 2: 6,7-dimethyl-8-ribityllumazine synthase (EC 2.5.1.78). Genes: ribH (ICHIAU1_06250, A0A679IFQ9)
  (2S)-2-hydroxy-3-oxobutyl phosphate + 5-amino-6-(D-ribitylamino)uracil = 6,7-dimethyl-8-(1-D-ribityl)lumazine + phosphate + 2 H2O + H(+) [RHEA:26152]
